Pathway: Viral life cycle - HIV-1 - Flavobacterium litorale
KEGG pathway flo03250
Organism: Flavobacterium litorale (Prokaryotes > Bacteria > Bacteroidota > Flavobacterium)
Genes are placed on KEGG's reference pathway by orthology. The organism may not use every step.
Class: Genetic Information Processing > Information processing in viruses

## Genes
* K1I41_09660: peptidylprolyl isomerase [K03767; EC 5.2.1.8]
